Organism: Pseudomonas mangrovi. Proteins placed by automatic annotation (unreviewed entries).

Member: D-glycero-beta-D-manno-heptose 1-phosphate adenylyltransferase (EC 2.7.7.70); D-glycero-beta-D-manno-heptose-7-phosphate kinase (EC 2.7.1.167). Genes: hldE (DBO85_02300, A0A2T5PFI0)
  D-glycero-beta-D-manno-heptose 1-phosphate + ATP + H(+) = ADP-D-glycero-beta-D-manno-heptose + diphosphate [RHEA:27465]
  D-glycero-beta-D-manno-heptose 7-phosphate + ATP = D-glycero-beta-D-manno-heptose 1,7-bisphosphate + ADP + H(+) [RHEA:27473]
Member: lipid IVA 3-deoxy-D-manno-octulosonic acid transferase (EC 2.4.99.12). Genes: DBO85_02265 (A0A2T5PFH3)
  lipid IVA (E. coli) + CMP-3-deoxy-beta-D-manno-octulosonate = alpha-Kdo-(2->6)-lipid IVA (E. coli) + CMP + H(+) [RHEA:28066]
Other members. Genes: DBO85_02355 (A0A2T5PFJ3)

Pathway: LPS core biosynthesis (bacterial outer membrane biogenesis) in Pseudomonas mangrovi.
